Bifidobacterium breve 689b: enzymatic reactions outside pathways, EC 3.5

Source: Bifidobacterium_breve_689b_PGDB

Reactions:
- β-D-GlcNAc-(1→4)-Mur2Ac(oyl-L-Ala-γ-D-Glu-DAP-D-Ala-D-Lac)-PP-Und + H2O => ditrans,octacis-undecaprenyldiphospho-N-acetyl-(N-acetylglucosaminyl)muramate + L-alanyl-γ-D-glutamyl-meso-2,6-diaminopimeloyl-D-alanyl-D-lactate + H+ (EC 3.5.1.28; RXN-22613)
   enzyme: N-acetylmuramoyl-L-alanine amidase A, encoded by cwhA (KFKCNJGC_00295)
- peptidoglycan dimer with pentapeptide stems (meso-diaminopimelate containing) [in] + H2O [in] => peptidoglycan dimer with a single pentapeptide stem (meso-diaminopimelate containing) [in] + L-alanyl-γ-D-glutamyl-meso-2,6-diaminopimeloyl-D-alanyl-D-alanine [in] (EC 3.5.1.28; RXN-16938)
   enzyme: N-acetylmuramoyl-L-alanine amidase A, encoded by cwhA (KFKCNJGC_00295)
- GlcNAc-1,6-anhMurNAc-L-Ala-γ-D-Glu-DAP-D-Ala + H2O <=> N-acetyl-β-D-glucosamine-1,6-anhydro-N-acetyl-β-D-muramate + L-alanyl-γ-D-glutamyl-meso-2,6-diaminopimeloyl-D-alanine (EC 3.5.1.28; RXN0-5225)
   enzyme: N-acetylmuramoyl-L-alanine amidase A, encoded by cwhA (KFKCNJGC_00295)
- N-acetyl-α-D-muramoyl-L-alanine(1-) + H2O => N-acetyl-D-muramate + L-alanine (EC 3.5.1.28; RXN-14267)
   enzyme: N-acetylmuramoyl-L-alanine amidase A, encoded by cwhA (KFKCNJGC_00295)
- a lipid II + H2O => ditrans,octacis-undecaprenyldiphospho-N-acetyl-(N-acetylglucosaminyl)muramate + a peptidoglycan pentapeptide (EC 3.5.1.28, 3.4.24.32; 3.4.24.32-RXN)
   enzyme: N-acetylmuramoyl-L-alanine amidase A, encoded by cwhA (KFKCNJGC_00295)
- a [prokaryotic ubiquitin-like protein] C-terminal L-glutamine + H2O => a [prokaryotic ubiquitin-like protein] C-terminal L-glutamate + ammonium + H+ (EC 3.5.1.119; RXN-16706)
   enzyme: Pup deamidase/depupylase, encoded by dop (KFKCNJGC_01429)
- a [protein] N-terminal-formyl-L-methionine + H2O <=> an N-terminal L-methionyl-[protein] + formate (EC 3.5.1.88; 3.5.1.88-RXN)
   enzyme: Peptide deformylase, encoded by def_2 (KFKCNJGC_01140), def_3 (KFKCNJGC_01544), def_1 (KFKCNJGC_00499)
- H2O + an N-formyl-L-methionylaminoacyl-tRNA => a L-methionylaminoacyl-tRNA + formate (EC 3.5.1.88; 3.5.1.27-RXN)
   enzyme: Peptide deformylase, encoded by def_2 (KFKCNJGC_01140), def_3 (KFKCNJGC_01544), def_1 (KFKCNJGC_00499)
- GTP + H2O <=> H+ + formate + 7,8-dihydroneopterin 3'-triphosphate (EC 3.5.4.16; GTP-CYCLOHYDRO-I-RXN)
   enzyme: GTP cyclohydrolase 1, encoded by folE (KFKCNJGC_01556)
   enzyme: GTP cyclohydrolase 1 type 2, encoded by KFKCNJGC_00790
- H2O + N-acetyl-D-galactosamine 6-phosphate <=> D-galactosamine 6-phosphate + acetate (EC 3.5.1.25; 3.5.1.80-RXN)
   enzyme: N-acetylglucosamine-6-phosphate deacetylase, encoded by nagA_2 (KFKCNJGC_01298), nagA_1 (KFKCNJGC_00875)
- poly-β-1,6-N-acetyl-D-glucosamine + H2O => partially deacetylated poly-β-1,6-N-acetyl-D-glucosamine + acetate (EC 3.5.1; RXN0-5414)
   enzyme: Poly-beta-1,6-N-acetyl-D-glucosamine N-deacetylase, encoded by icaB (KFKCNJGC_01799)
- H+ + an adenosine34 in [tRNAArg2] + H2O <=> an inosine34 in [tRNAArg2] + ammonium (EC 3.5.4; RXN0-1081)
   enzyme: tRNA-specific adenosine deaminase, encoded by tadA (KFKCNJGC_01934)
- H+ + an adenine34 in tRNA + H2O => a hypoxanthine 34 in tRNAs + ammonium (EC 3.5.4.33; RXN-13997)
   enzyme: tRNA-specific adenosine deaminase, encoded by tadA (KFKCNJGC_01934)
- H+ + CTP + H2O => UTP + ammonium (EC 3.5.4.13; RXN-14118)
   enzyme: dCTP deaminase, encoded by dcd (KFKCNJGC_01939)
- N-butylformamide + H2O => formate + n-butylamine (EC 3.5.1.91; RXN-21418)
   enzyme: N-substituted formamide deformylase, encoded by nfdA (KFKCNJGC_00041)
- N-benzylformamide + H2O => formate + benzylamine (EC 3.5.1.91; 3.5.1.91-RXN)
   enzyme: N-substituted formamide deformylase, encoded by nfdA (KFKCNJGC_00041)
- E-2-(acetamidomethylidene)succinate + 2 H2O + H+ => succinate semialdehyde + acetate + CO2 + ammonium (EC 3.5.1.29; 3.5.1.29-RXN)
   enzyme: 2-(acetamidomethylene)succinate hydrolase, encoded by KFKCNJGC_00144
- pyrazinamide + H2O => ammonium + pyrazine-2-carboxylate (EC 3.5.1.4; PYRAZIN-RXN)
   enzyme: Nicotinamidase/pyrazinamidase, encoded by pncA (KFKCNJGC_00905)
